Organism: Arabidopsis thaliana
Source: MapMan bin assignment (PLAZA 5.0)

ATR-ATRIP sensor complex (2):
- ATR (Ataxia telangiectasia-mutated and RAD3-like protein)
- SUV2 (protein dimerization)

9-1-1 sensor complex (3):
RAD9, AT4G17760, AT1G52530

9-1-1 complex recruiting factor (1):
- ATRAD17 (RADIATION SENSITIVE 17)

Factor (1):
MEI1

MapMan bin: DNA damage response > DNA damage sensing and signalling > DNA damage checkpoint activation
Identifier: 14.1.3
Parent bin: DNA damage response > DNA damage sensing and signalling
Child terms with annotated genes: DNA damage response > DNA damage sensing and signalling > DNA damage checkpoint activation > ATR-ATRIP DNA damage sensor complex (2); DNA damage response > DNA damage sensing and signalling > DNA damage checkpoint activation > 9-1-1 DNA damage sensor complex (3); DNA damage response > DNA damage sensing and signalling > DNA damage checkpoint activation > 9-1-1 complex recruiting factor (RAD17) (1); DNA damage response > DNA damage sensing and signalling > DNA damage checkpoint activation > checkpoint activation factor (MEI1) (1)
